Ubiquinone biosynthesis in Azomonas agilis

Class: Cofactor biosynthesis. Proteins placed by automatic annotation (unreviewed entries).

Member: chorismate lyase (EC 4.1.3.40). Genes: ubiC (LX59_01176, A0A562J0D7)
  chorismate = 4-hydroxybenzoate + pyruvate [RHEA:16505]
Member: 4-hydroxybenzoate polyprenyltransferase (EC 2.5.1.39). Genes: ubiA (LX59_01175, A0A562J0A7)
  all-trans-octaprenyl diphosphate + 4-hydroxybenzoate = 4-hydroxy-3-(all-trans-octaprenyl)benzoate + diphosphate [RHEA:27782]
Member: 2-methoxy-6-polyprenyl-1,4-benzoquinol methylase (EC 2.1.1.201); demethylmenaquinone methyltransferase (EC 2.1.1.163). Genes: ubiE (LX59_01547, A0A562IKL3)
  a 2-methoxy-6-(all-trans-polyprenyl)benzene-1,4-diol + S-adenosyl-L-methionine = a 5-methoxy-2-methyl-3-(all-trans-polyprenyl)benzene-1,4-diol + S-adenosyl-L-homocysteine + H(+) [RHEA:28286]
  a 2-demethylmenaquinol + S-adenosyl-L-methionine = a menaquinol + S-adenosyl-L-homocysteine + H(+) [RHEA:42640]
Member: 4-hydroxy-3-polyprenylbenzoate decarboxylase (EC 4.1.1.98). Genes: ubiD (LX59_01749, A0A562IKR0)
  a 4-hydroxy-3-(all-trans-polyprenyl)benzoate + H(+) = a 2-(all-trans-polyprenyl)phenol + CO2 [RHEA:41680]
Member: 3-demethylubiquinol 3-O-methyltransferase (EC 2.1.1.64); 2-polyprenyl-6-hydroxyphenol methylase (EC 2.1.1.222). Genes: ubiG (LX59_01919, A0A562I1Q5)
  a 3-demethylubiquinol + S-adenosyl-L-methionine = a ubiquinol + S-adenosyl-L-homocysteine + H(+) [RHEA:44380]
  a 3-(all-trans-polyprenyl)benzene-1,2-diol + S-adenosyl-L-methionine = a 2-methoxy-6-(all-trans-polyprenyl)phenol + S-adenosyl-L-homocysteine + H(+) [RHEA:31411]
Member: 3-demethoxyubiquinol 3-hydroxylase (EC 1.14.99.60). Genes: coq7 (LX59_00971, A0A562IYU0)
  a 5-methoxy-2-methyl-3-(all-trans-polyprenyl)benzene-1,4-diol + AH2 + O2 = a 3-demethylubiquinol + A + H2O [RHEA:50908]
Other members. Genes: LX59_01759 (A0A562IKC2), ubiB (LX59_01548, A0A562IKC3), LX59_01758 (A0A562IKK1), ubiK (LX59_01039, A0A562IZ54)
